Phytohormone action > ethylene > biosynthesis > 1-aminocyclopropane-1-carboxylate (ACC) oxidase
Vaccinium macrocarpon, MapMan bin assignment (PLAZA 5.0)

Identifier: 11.5.1.2
Parent bin: Phytohormone action > ethylene > biosynthesis

Genes assigned to this bin (4):
vmacro00859, vmacro03658, vmacro06282, vmacro12160
